A KEGG organism pathway
Organism: Acinetobacter sp. BHS4 (Prokaryotes > Bacteria > other Gammaproteobacteria > Acinetobacter)
Derived from the reference map by orthology, which does not show that the pathway is active here.

## Reaction sequence 1 (genes listed for only part of it)
(1) L-Tyrosine <=> 3-(4-Hydroxyphenyl)pyruvate. L-Tyrosine + 2-Oxoglutarate <=> 3-(4-Hydroxyphenyl)pyruvate + L-Glutamate (R00734, EC 2.6.1.1, 2.6.1.57, 2.6.1.9). Catalysed by aspartate aminotransferase: KIP84_04870; histidinol-phosphate aminotransferase: KIP84_15220; aromatic-amino-acid transaminase: KIP84_18190.
(2) 3-(4-Hydroxyphenyl)pyruvate => Homogentisate. 3-(4-Hydroxyphenyl)pyruvate + Oxygen <=> Homogentisate + CO2 (R02521, EC 1.13.11.27). Catalysed by 4-hydroxyphenylpyruvate dioxygenase: hppD (KIP84_00330).
(3) Homogentisate => 4-Maleylacetoacetate. Reaction R02519. No gene is listed for this step.
(4) 4-Maleylacetoacetate <=> 4-Fumarylacetoacetate (R03181, EC 5.2.1.2). Catalysed by maleylacetoacetate isomerase: maiA (KIP84_00345).
(5) 4-Fumarylacetoacetate => Acetoacetate + Fumarate. Acetoacetate + Fumarate <=> 4-Fumarylacetoacetate + H2O (R01364, EC 3.7.1.2). Catalysed by fumarylacetoacetase: fahA (KIP84_00350).

## Further reactions
  5-Carboxymethyl-2-hydroxymuconate <=> 5-Carboxy-2-oxohept-3-enedioate (R04379, EC 5.3.3.10). Catalysed by 5-carboxymethyl-2-hydroxymuconate isomerase: KIP84_06840.
  3,4-Dihydroxyphenylacetaldehyde => 3,4-Dihydroxyphenylacetate. 3,4-Dihydroxyphenylacetaldehyde + NAD+ + H2O <=> 3,4-Dihydroxyphenylacetate + NADH + H+ (R03300, EC 1.2.1.39). Catalysed by phenylacetaldehyde dehydrogenase: KIP84_08130.
  Tyramine => 4-Hydroxyphenylacetaldehyde. Tyramine + H2O + Oxygen <=> 4-Hydroxyphenylacetaldehyde + Ammonia + Hydrogen peroxide (R02382, EC 1.4.3.21). Catalysed by primary-amine oxidase: tynA (KIP84_08120).
  4-Hydroxyphenylacetaldehyde <=> 4-Hydroxyphenylacetate. 4-Hydroxyphenylacetaldehyde + NAD+ + H2O <=> 4-Hydroxyphenylacetate + NADH + H+ (R02695, EC 1.2.1.39). Catalysed by phenylacetaldehyde dehydrogenase: KIP84_08130.
  4-Hydroxyphenylacetate => 3,4-Dihydroxyphenylacetate. 4-Hydroxyphenylacetate + Oxygen + NADH + H+ <=> 3,4-Dihydroxyphenylacetate + NAD+ + H2O (R02698, EC 1.14.14.9). Catalysed by 4-hydroxyphenylacetate 3-hydroxylase, reductase component: KIP84_08110.
  Succinate semialdehyde => Succinate. Succinate semialdehyde + NAD+ + H2O <=> Succinate + NADH + H+ (R00713, EC 1.2.1.16). Catalysed by succinate-semialdehyde dehydrogenase / glutarate-semialdehyde dehydrogenase: KIP84_01035, KIP84_14275.
  Succinate semialdehyde => Succinate. Succinate semialdehyde + NADP+ + H2O <=> Succinate + NADPH + H+ (R00714, EC 1.2.1.16, 1.2.1.79). Catalysed by succinate-semialdehyde dehydrogenase / glutarate-semialdehyde dehydrogenase: KIP84_01035, KIP84_14275.
  Dopamine => 3,4-Dihydroxyphenylacetaldehyde. Dopamine + H2O + Oxygen <=> 3,4-Dihydroxyphenylacetaldehyde + Ammonia + Hydrogen peroxide (R04300, EC 1.4.3.21). Catalysed by primary-amine oxidase: tynA.
  3,4-Dihydroxyphenylethyleneglycol <=> 3,4-Dihydroxymandelaldehyde. 3,4-Dihydroxyphenylethyleneglycol + NAD+ <=> 3,4-Dihydroxymandelaldehyde + NADH + H+ (R04880, EC 1.1.1.1). Catalysed by S-(hydroxymethyl)glutathione dehydrogenase / alcohol dehydrogenase: KIP84_08710; alcohol dehydrogenase: KIP84_06830.

Name of this pathway: Tyrosine metabolism - Acinetobacter sp. BHS4
KEGG pathway acie00350
Class: Metabolism > Amino acid metabolism
